Cholesterol metabolism in Aedes albopictus

Class: Steroid metabolism. Proteins placed by automatic annotation (unreviewed entries).

Member: adrenodoxin-NADP(+) reductase (EC 1.18.1.6). Genes: A0A023ET68
  2 reduced [adrenodoxin] + NADP(+) + H(+) = 2 oxidized [adrenodoxin] + NADPH [RHEA:42312]
